Protein glycosylation in Curtobacterium flaccumfaciens

Class: Protein modification. Proteins placed by automatic annotation (unreviewed entries).

Other members. Genes: EDF64_107100 (A0A4V3BKU4)
